Klebsiella michiganensis 2020CK-00200

Carbohydrate-active enzymes of this genome, by CAZy family (locus or protein name [GenBank protein]).
Taxonomy ID: 1134687
Lineage: cellular organisms; Bacteria; Pseudomonadati; Pseudomonadota; Gammaproteobacteria; Enterobacterales; Enterobacteriaceae; Klebsiella
Glycoside Hydrolases (GH) in 92 proteins; GlycosylTransferases (GT) in 49 proteins; Polysaccharide Lyases (PL) in 7 proteins; Carbohydrate Esterases (CE) in 6 proteins; Auxiliary Activitys (AA) in 1 proteins; Carbohydrate-Binding Modules (CBM) in 22 proteins

GH1 (9): PF584_13370 [WBT20002.1]; PF584_19935 [WBT15896.1]; PF584_05970 [WBT18661.1]; PF584_05010 [WBT18478.1]; PF584_04300 (BglA) [WBT18353.1]; PF584_09360 (AscB) [WBT19277.1]; PF584_07860 [WBT19003.1]; PF584_06055 [WBT18678.1]; PF584_21795 [WBT16230.1]
GH2 (1): PF584_03325 (EbgA) [WBT18171.1]
GH3 (4): PF584_09400 (BglX) [WBT19285.1]; PF584_18005 (NagZ) [WBT15545.1]; PF584_11585 [WBT19681.1]; PF584_16980 [WBT15350.1]
GH4 (6): PF584_10210 [WBT19437.1]; PF584_00100 [WBT17571.1]; PF584_17135 [WBT15380.1]; PF584_18920 [WBT15712.1]; PF584_00495 [WBT17642.1]; PF584_25810 [WBT16971.1]
GH5+CBM35 (1): PF584_05965 [WBT20294.1]
GH8 (2): PF584_01150 [WBT17766.1]; PF584_01210 (BcsZ) [WBT17778.1]
GH13 (5): PF584_25800 (TreC) [WBT16969.1]; PF584_13120 [WBT19956.1]; PF584_10880 (AmyA) [WBT19555.1]; PF584_14330 (TreY) [WBT20172.1]; PF584_00930 [WBT17726.1]
GH18 (1): PF584_17345 [WBT15422.1]
GH18+CBM5 (2): PF584_21210 [WBT16121.1]; PF584_24640 [WBT16756.1]
GH19+CBM73 (1): PF584_23620 [WBT16559.1]
GH23 (7): PF584_07385 (MltF) [WBT18913.1]; PF584_11910 [WBT19742.1]; PF584_14995 [WBT14982.1]; PF584_27115 [WBT17209.1]; PF584_03995 (MltC) [WBT20274.1]; PF584_24790 (SltY) [WBT16784.1]; PF584_11565 (EmtA) [WBT19677.1]
GH23+CBM50+CBM50 (1): PF584_23480 (MltD) [WBT16539.1]
GH24 (3): PF584_16400 [WBT15241.1]; PF584_17695 [WBT15485.1]; PF584_01275 [WBT17790.1]
GH28 (3): PF584_07840 [WBT18999.1]; PF584_22895 [WBT16436.1]; PF584_21890 [WBT16248.1]
GH31 (2): PF584_19905 [WBT15890.1]; PF584_00445 (YicI) [WBT17632.1]
GH32 (3): PF584_21770 [WBT16225.1]; PF584_04920 [WBT18463.1]; PF584_28425 [WBT17435.1]
GH32+CBM38+GH32 (1): PF584_21585 [WBT16192.1]
GH36 (2): PF584_03045 [WBT18119.1]; PF584_28525 [WBT17455.1]
GH37 (2): PF584_11570 [WBT19678.1]; PF584_01285 [WBT17792.1]
GH42 (2): PF584_26000 [WBT17008.1]; PF584_22215 [WBT16308.1]
GH43 (1): PF584_24115 [WBT16654.1]
GH43+CBM91 (3): PF584_16145 [WBT15195.1]; PF584_03235 [WBT18154.1]; PF584_28645 [WBT17479.1]
GH53 (1): PF584_22220 [WBT16309.1]
GH63 (1): PF584_03300 (YgjK) [WBT18166.1]
GH77 (1): PF584_01890 (MalQ) [WBT17903.1]
GH78 (1): PF584_14820 [WBT14949.1]
GH88 (2): PF584_28620 [WBT17474.1]; PF584_19025 [WBT15732.1]
GH91 (1): PF584_28420 [WBT17434.1]
GH102 (1): PF584_05360 (MltA) [WBT18545.1]
GH103 (1): PF584_06135 (MltB) [WBT18694.1]
GH105 (2): PF584_11045 [WBT19580.1]; PF584_07830 [WBT18998.1]
GH108 (4): PF584_15920 [WBT15153.1]; PF584_24650 [WBT16758.1]; PF584_06895 [WBT18826.1]; PF584_14005 [WBT20116.1]
GH127 (1): PF584_00860 [WBT17713.1]
GH186 (2): PF584_18225 (MdoG) [WBT15586.1]; PF584_15385 [WBT15055.1]
GHnc (4): PF584_10605 [WBT19506.1]; PF584_16840 [WBT15324.1]; PF584_00935 [WBT17727.1]; PF584_18055 (YceG) [WBT15554.1]
GT2 (12): PF584_01585 (ArnC) [WBT17845.1]; PF584_10800 [WBT19540.1]; PF584_00745 [WBT17691.1]; PF584_18220 (MdoH) [WBT15585.1]; PF584_09895 [WBT19377.1]; PF584_00680 [WBT17678.1]; PF584_00670 [WBT17676.1]; PF584_01195 (BcsA) [WBT17775.1]; PF584_09905 [WBT19379.1]; PF584_06635 [WBT18777.1]; PF584_23330 [WBT16511.1]; PF584_01130 (BcsA) [WBT17763.1]
GT4 (8): PF584_00690 [WBT17680.1]; PF584_23340 [WBT16513.1]; PF584_19100 [WBT15745.1]; PF584_00685 [WBT17679.1]; PF584_09820 [WBT19363.1]; PF584_09900 [WBT19378.1]; PF584_09825 [WBT19364.1]; PF584_23335 [WBT16512.1]
GT4+GT2 (1): PF584_26840 [WBT17155.1]
GT5 (1): PF584_01850 (GlgA) [WBT17895.1]
GT9 (5): PF584_00725 (RfaF) [WBT17687.1]; PF584_00705 [WBT17683.1]; PF584_00695 (RfaQ) [WBT17681.1]; PF584_17395 [WBT20411.1]; PF584_00720 (RfaC) [WBT17686.1]
GT19 (1): PF584_23640 (LpxB) [WBT16563.1]
GT20 (1): PF584_11025 (OtsA) [WBT19576.1]
GT26 (1): PF584_27945 (RffM) [WBT17350.1]
GT28 (1): PF584_24215 (MurG) [WBT16674.1]
GT30 (1): PF584_00675 (WaaA) [WBT17677.1]
GT35 (2): PF584_01855 (GlgP) [WBT17896.1]; PF584_01885 (MalP) [WBT17902.1]
GT51 (4): PF584_01925 (MrcA) [WBT17910.1]; PF584_02735 (MtgA) [WBT18060.1]; PF584_07550 (PbpC) [WBT18945.1]; PF584_23805 (MrcB) [WBT16596.1]
GT56 (1): PF584_27955 [WBT17352.1]
GT73 (1): PF584_00715 [WBT17685.1]
GT83 (1): PF584_01600 (ArnT) [WBT17848.1]
GT84+GH189+GH94 (1): PF584_06610 [WBT18773.1]
GT111+GT8 (1): PF584_09885 [WBT19375.1]
GT119 (2): PF584_24220 (FtsW) [WBT16675.1]; PF584_20925 (MrdB) [WBT16071.1]
GT120 (1): PF584_27950 (WzyE) [WBT17351.1]
GTnc (1): PF584_09805 [WBT19360.1]
PL2 (1): PF584_18550 [WBT15648.1]
PL9 (1): PF584_28920 [WBT17530.1]
PL17 (1): PF584_11420 [WBT19655.1]
PL22 (2): PF584_04930 [WBT18465.1]; PF584_04895 [WBT18459.1]
PL38 (2): PF584_11425 [WBT19656.1]; PF584_11450 [WBT19661.1]
CE4 (1): PF584_18610 (PuuE) [WBT15658.1]
CE8 (2): PF584_20235 [WBT15952.1]; PF584_15240 [WBT15029.1]
CE9 (2): PF584_03060 (NagA) [WBT18122.1]; PF584_20765 (NagA) [WBT16047.1]
CE11 (1): PF584_24185 (LpxC) [WBT16668.1]
AA10+CBM73 (1): PF584_25775 (GbpA) [WBT16964.1]
CBM13 (1): PF584_25200 (fragment) [WBT16858.1]
CBM34+GH13 (1): PF584_22660 (MalZ) [WBT20465.1]
CBM41+CBM48+GH13 (1): PF584_23820 (PulA) [WBT16599.1]
CBM48+GH13 (4): PF584_14335 (TreZ) [WBT20173.1]; PF584_14325 (GlgX) [WBT20171.1]; PF584_01840 (GlgX) [WBT17893.1]; PF584_01835 (GlgB) [WBT17892.1]
CBM50 (4): PF584_04425 (ActS) [WBT18376.1]; PF584_05670 (NlpD) [WBT20290.1]; PF584_11135 (MepM) [WBT19598.1]; PF584_09025 [WBT19216.1]